Hexose metabolism in Glaciimonas immobilis

Class: Carbohydrate metabolism. Proteins placed by automatic annotation (unreviewed entries).

Member: aldose 1-epimerase (EC 5.1.3.3). Genes: HNR39_001472 (A0A840RSV2)
  alpha-D-glucose = beta-D-glucose [RHEA:10264]
